One subsystem of Path2Models BMID000000140786, a genome-scale metabolic model of Burkholderia phytofirmans (strain DSM 17436 / PsJN): 25 reactions and 43 genes.
The model assigns no subsystems; reactions are grouped by the KEGG pathway of their KEGG reaction, so a group may be only a fragment of its pathway. Arrows are two-way because the pipeline did not curate directions.

1. butanoyl-CoA:acetyl-CoA C-butanoyltransferase, EC 2.3.1.155, 2.3.1.16, 2.3.1.9
   CoA + 3-oxohexanoyl-CoA ⇌ acetyl-CoA(4-) + butanoyl-CoA  (intracellular)
   Genes: Bphyt_0461 or Bphyt_1673 or Bphyt_1844 or Bphyt_1850 or Bphyt_1927 or Bphyt_4419 or Bphyt_5925 or Bphyt_0663 or Bphyt_3487
   KEGG R01177

2. Hexanoyl-CoA:acetyl-CoA C-acyltransferase, EC 2.3.1.155, 2.3.1.16, 2.3.1.9
   CoA + 3-oxooctanoyl-CoA ⇌ acetyl-CoA(4-) + hexanoyl-CoA  (intracellular)
   Genes: Bphyt_0663 or Bphyt_3487
   KEGG R04747

3. Octanoyl-CoA:acetyl-CoA C-acyltransferase, EC 2.3.1.155, 2.3.1.16, 2.3.1.9
   CoA + 3-oxodecanoyl-CoA ⇌ acetyl-CoA(4-) + octanoyl-CoA(4-)  (intracellular)
   Genes: Bphyt_0663 or Bphyt_3487
   KEGG R03778

4. Decanoyl-CoA:acetyl-CoA C-acyltransferase, EC 2.3.1.155, 2.3.1.16, 2.3.1.9
   CoA + 3-oxolauroyl-CoA ⇌ acetyl-CoA(4-) + decanoyl-CoA  (intracellular)
   Genes: Bphyt_0663 or Bphyt_3487
   KEGG R04742

5. Lauroyl-CoA:acetyl-CoA C-acyltransferase, EC 2.3.1.155, 2.3.1.16, 2.3.1.9
   CoA + 3-oxotetradecanoyl-CoA ⇌ acetyl-CoA(4-) + lauroyl-CoA(4-)  (intracellular)
   Genes: Bphyt_0663 or Bphyt_3487
   KEGG R03858

6. myristoyl-CoA:acetylCoA C-myristoyltransferase, EC 2.3.1.155, 2.3.1.16, 2.3.1.9
   CoA + 3-oxopalmitoyl-CoA(4-) ⇌ acetyl-CoA(4-) + myristoyl-CoA(4-)  (intracellular)
   Genes: Bphyt_0663 or Bphyt_3487
   KEGG R03991

7. trans-Tetradec-2-enoyl-CoA reductase, EC 1.3.1.38, 1.3.1.8
   H(+) + NADPH + trans-tetradec-2-enoyl-CoA ⇌ myristoyl-CoA(4-) + NADP(+)  (intracellular)
   Genes: Bphyt_1367 or Bphyt_1676 or Bphyt_1718 or Bphyt_6603
   KEGG R03989

8. hexadecanoyl-CoA:NADP+ trans-2-oxidoreductase, EC 1.3.1.38, 1.3.1.8
   H(+) + (E)-hexadec-2-enoyl-CoA + NADPH ⇌ NADP(+) + palmitoyl-CoA  (intracellular)
   Genes: Bphyt_1367 or Bphyt_1676 or Bphyt_1718 or Bphyt_6603
   KEGG R01278

9. trans-Dodec-2-enoyl-CoA reductase, EC 1.3.1.38, 1.3.1.8
   H(+) + NADPH + trans-dodec-2-enoyl-CoA(4-) ⇌ lauroyl-CoA(4-) + NADP(+)  (intracellular)
   Genes: Bphyt_1367 or Bphyt_1676 or Bphyt_1718 or Bphyt_6603
   KEGG R03856

10. trans-Dec-2-enoyl-CoA reductase, EC 1.3.1.38, 1.3.1.8
   H(+) + trans-dec-2-enoyl-CoA + NADPH ⇌ decanoyl-CoA + NADP(+)  (intracellular)
   Genes: Bphyt_1367 or Bphyt_1676 or Bphyt_1718 or Bphyt_6603
   KEGG R04753

11. trans-Oct-2-enoyl-CoA reductase, EC 1.3.1.38, 1.3.1.8
   H(+) + NADPH + trans-oct-2-enoyl-CoA ⇌ octanoyl-CoA(4-) + NADP(+)  (intracellular)
   Genes: Bphyt_1367 or Bphyt_1676 or Bphyt_1718 or Bphyt_6603
   KEGG R03776

12. trans-Hex-2-enoyl-CoA reductase, EC 1.3.1.38, 1.3.1.8
   H(+) + NADPH + trans-hex-2-enoyl-CoA ⇌ NADP(+) + hexanoyl-CoA  (intracellular)
   Genes: Bphyt_1367 or Bphyt_1676 or Bphyt_1718 or Bphyt_5032 or Bphyt_6603
   KEGG R06985

13. Palmitoyl-CoA hydrolase, EC 3.1.2.2, 3.1.2.22
   H2O + palmitoyl-CoA ⇌ H(+) + palmitate + CoA  (intracellular)
   Genes: Bphyt_0671 or Bphyt_1912 or Bphyt_1672 or Bphyt_3482
   KEGG R01274

14. (S)-hydroxyhexanoyl-CoA:NAD+ oxidoreductase, EC 1.1.1.211, 1.1.1.35
   H(+) + NADH(2-) + 3-oxohexanoyl-CoA ⇌ (S)-3-hydroxyhexanoyl-CoA + NAD(+)  (intracellular)
   Genes: Bphyt_0662 or Bphyt_1926 or Bphyt_2736
   KEGG R04748

15. (S)-Hydroxyhexanoyl-CoA hydro-lyase, EC 4.2.1.-, 4.2.1.17, 4.2.1.74
   H2O + trans-hex-2-enoyl-CoA ⇌ (S)-3-hydroxyhexanoyl-CoA  (intracellular)
   Genes: Bphyt_0484 or Bphyt_0785 or Bphyt_3485
   KEGG R04749

16. (S)-hydroxyoctanoyl-CoA:NAD+ oxidoreductase, EC 1.1.1.211, 1.1.1.35
   H(+) + NADH(2-) + 3-oxooctanoyl-CoA ⇌ (S)-3-hydroxyoctanoyl-CoA + NAD(+)  (intracellular)
   Genes: Bphyt_0662 or Bphyt_1926 or Bphyt_2736
   KEGG R04745

17. (S)-Hydroxyoctanoyl-CoA hydro-lyase, EC 4.2.1.17, 4.2.1.74
   H2O + trans-oct-2-enoyl-CoA ⇌ (S)-3-hydroxyoctanoyl-CoA  (intracellular)
   Genes: Bphyt_0484 or Bphyt_0785 or Bphyt_3485
   KEGG R04746

18. (S)-hydroxydecanoyl-CoA:NAD+ oxidoreductase, EC 1.1.1.211, 1.1.1.35
   H(+) + NADH(2-) + 3-oxodecanoyl-CoA ⇌ (S)-3-hydroxydecanoyl-CoA + NAD(+)  (intracellular)
   Genes: Bphyt_0662 or Bphyt_1926 or Bphyt_2736
   KEGG R04743

19. (S)-Hydroxydecanoyl-CoA hydro-lyase, EC 4.2.1.17, 4.2.1.74
   H2O + trans-dec-2-enoyl-CoA ⇌ (S)-3-hydroxydecanoyl-CoA  (intracellular)
   Genes: Bphyt_0484 or Bphyt_0785 or Bphyt_3485 or MetaCyc_GJEX_4751_MONOMER or MetaCyc_GJEX_5173_MONOMER or MetaCyc_GJEX_5244_MONOMER or MetaCyc_GJEX_5528_MONOMER or MetaCyc_GJEX_5718_MONOMER or MetaCyc_GJEX_5719_MONOMER or MetaCyc_GJEX_5843_MONOMER or MetaCyc_GJEX_7242_MONOMER or MetaCyc_GJEX_486_MONOMER or MetaCyc_GJEX_667_MONOMER or MetaCyc_GJEX_789_MONOMER or MetaCyc_GJEX_1377_MONOMER or MetaCyc_GJEX_1706_MONOMER or MetaCyc_GJEX_1758_MONOMER or MetaCyc_GJEX_2201_MONOMER or MetaCyc_GJEX_2398_MONOMER or MetaCyc_GJEX_3028_MONOMER or MetaCyc_GJEX_3537_MONOMER or MetaCyc_GJEX_3540_MONOMER
   KEGG R04744

20. (S)-3-hydroxydodecanoyl-CoA:NAD+ oxidoreductase, EC 1.1.1.211, 1.1.1.35
   H(+) + NADH(2-) + 3-oxolauroyl-CoA ⇌ (S)-3-hydroxylauroyl-CoA + NAD(+)  (intracellular)
   Genes: Bphyt_0662 or Bphyt_1926 or Bphyt_2736
   KEGG R04741

21. (S)-3-Hydroxydodecanoyl-CoA hydro-lyase, EC 4.2.1.17, 4.2.1.74
   H2O + trans-dodec-2-enoyl-CoA(4-) ⇌ (S)-3-hydroxylauroyl-CoA  (intracellular)
   Genes: Bphyt_0484 or Bphyt_0785 or Bphyt_3485
   KEGG R04170

22. (S)-3-Hydroxytetradecanoyl-CoA:NAD+ oxidoreductase, EC 1.1.1.211, 1.1.1.35
   H(+) + NADH(2-) + 3-oxotetradecanoyl-CoA ⇌ (S)-3-hydroxytetradecanoyl-CoA + NAD(+)  (intracellular)
   Genes: Bphyt_0662 or Bphyt_1926 or Bphyt_2736
   KEGG R04739

23. (S)-3-Hydroxytetradecanoyl-CoA hydro-lyase, EC 4.2.1.17, 4.2.1.74
   H2O + trans-tetradec-2-enoyl-CoA ⇌ (S)-3-hydroxytetradecanoyl-CoA  (intracellular)
   Genes: Bphyt_0484 or Bphyt_0785 or Bphyt_3485
   KEGG R04740

24. (S)-3-Hydroxyhexadecanoyl-CoA:NAD+ oxidoreductase, EC 1.1.1.211, 1.1.1.35
   H(+) + NADH(2-) + 3-oxopalmitoyl-CoA(4-) ⇌ NAD(+) + (S)-3-hydroxypalmitoyl-CoA  (intracellular)
   Genes: Bphyt_0662 or Bphyt_1926 or Bphyt_2736
   KEGG R04737

25. (S)-3-Hydroxyhexadecanoyl-CoA hydro-lyase, EC 4.2.1.17, 4.2.1.74
   H2O + (E)-hexadec-2-enoyl-CoA ⇌ (S)-3-hydroxypalmitoyl-CoA  (intracellular)
   Genes: Bphyt_0484 or Bphyt_0785 or Bphyt_3485
   KEGG R04738

Subsystem: Fatty acid elongation